One subsystem of KBase model GCF_000253055.1, a genome-scale metabolic model of Thermoproteus tenax Kra 1: 11 reactions and 3 genes.
The model file names no subsystems; reactions are grouped by the subsystem or pathway that their identifiers have in BiGG, VMH, KEGG or MetaCyc, so a group may be only a fragment of its pathway.

- NADP + R-3-hydroxypalmitoyl-acyl-carrierprotein- <-> NADPH + 3-oxohexadecanoyl-acp in the cytosol. (3R)-3-Hydroxypalmitoyl-[acyl-carrier-protein]:NADP+ oxidoreductase (EC 1.1.1.100, 2.3.1.85, 2.3.1.86), encoded by TTX_RS09200 and TTX_RS03805.
- NADP + D-3-Hydroxydodecanoyl-[acp] <-> NADPH + 3-oxododecanoyl-acp in the cytosol. (3R)-3-Hydroxydodecanoyl-[acyl-carrier-protein]:NADP+ oxidoreductase (EC 1.1.1.100, 2.3.1.85, 2.3.1.86), encoded by TTX_RS09200 and TTX_RS03805.
- NADP + (R)-3-Hydroxydecanoyl-[acyl-carrier protein] <-> NADPH + H+ + 3-oxodecanoyl-acp in the cytosol. (3R)-3-Hydroxydecanoyl-[acyl-carrier-protein]:NADP+ oxidoreductase (EC 1.1.1.100, 2.3.1.85, 2.3.1.86), encoded by TTX_RS09200 and TTX_RS03805.
- NADP + D-3-Hydroxyhexanoyl-[acp] <-> NADPH + 3-Oxohexanoyl-[acp] in the cytosol. (3R)-3-Hydroxyhexanoyl-[acyl-carrier-protein]:NADP+ oxidoreductase (EC 1.1.1.100, 2.3.1.85, 2.3.1.86), encoded by TTX_RS09200 and TTX_RS03805.
- ATP + CoA + hexadecenoate -> PPi + AMP + Hexadecenoyl-CoA in the cytosol. fatty-acid--CoA ligase (hexadecenoate), peroxisomal, encoded by TTX_RS04940.
- NADP + (R)-3-Hydroxybutanoyl-[acyl-carrier protein] <-> NADPH + Acetoacetyl-ACP in the cytosol. (3R)-3-Hydroxybutanoyl-[acyl-carrier protein]:NADP+ oxidoreductase (EC 1.1.1.100, 2.3.1.85, 2.3.1.86), encoded by TTX_RS09200 and TTX_RS03805.
- CoA + CO2 + Acetoacetyl-ACP -> Acetyl-CoA + Malonyl-acyl-carrierprotein- in the cytosol. FabH (EC 2.3.1.180), no gene assigned.
- ATP + CoA + Palmitate -> PPi + AMP + H+ + Palmitoyl-CoA in the cytosol. Palmitate:CoA ligase (AMP-forming) (EC 6.2.1.3), encoded by TTX_RS04940.
- NADP + HMA <-> NADPH + 3-oxotetradecanoyl-acp in the cytosol. (3R)-3-Hydroxytetradecanoyl-[acyl-carrier-protein]:NADP+ oxidoreductase (EC 1.1.1.100, 2.3.1.85, 2.3.1.86), encoded by TTX_RS09200 and TTX_RS03805.
- NADP + (R)-3-Hydroxyoctanoyl-[acyl-carrier protein] <-> NADPH + H+ + 3-oxooctanoyl-acp in the cytosol. (3R)-3-Hydroxyoctanoyl-[acyl-carrier-protein]:NADP+ oxidoreductase (EC 1.1.1.100, 2.3.1.85, 2.3.1.86), encoded by TTX_RS09200 and TTX_RS03805.
- 2 H2O + NADP + Tetradecenoyl-CoA -> NADPH + O2 + 2 H+ + Myristoyl-CoA in the cytosol. Myristicoyl-CoA desaturase (n-C14:0CoA -> n-C14:1CoA), no gene assigned.

Genes: TTX_RS09200, TTX_RS03805, TTX_RS04940

Subsystem: Fatty acid biosynthesis